Siroheme biosynthesis in Stutzerimonas stutzeri ATCC 17588 = LMG 11199

Class: Porphyrin-containing compound metabolism. Proteins placed by automatic annotation (unreviewed entries).

Sub-pathway: precorrin-2 from uroporphyrinogen III
Step 1 of 1: uroporphyrinogen-III C-methyltransferase (EC 2.1.1.107); sirohydrochlorin ferrochelatase (EC 4.99.1.4); precorrin-2 dehydrogenase (EC 1.3.1.76). Genes: cysG (PSTAB_2172, F8H001)
  uroporphyrinogen III + 2 S-adenosyl-L-methionine = precorrin-2 + 2 S-adenosyl-L-homocysteine + H(+) [RHEA:32459]
  siroheme + 2 H(+) = sirohydrochlorin + Fe(2+) [RHEA:24360]
  precorrin-2 + NAD(+) = sirohydrochlorin + NADH + 2 H(+) [RHEA:15613]

Not placed at a step:
Other members. Genes: nirE (PSTAB_3509, F8H0F2), cobA (PSTAB_2309, F8H0V0)
